Glycerol degradation via glycerol kinase pathway in Fusarium longipes

Class: Polyol metabolism. Proteins placed by automatic annotation (unreviewed entries).

Other members. Genes: FLONG3_7566 (A0A395SCT3), FLONG3_4695 (A0A395SXH4)
